# Folate biosynthesis - Natrialba magadii
KEGG pathway nmg00790
Organism: Natrialba magadii (Prokaryotes > Archaea > Methanobacteriota > Natrialba)
Projected from a reference pathway through KEGG orthologs, so not all of it need apply to this organism.
Class: Metabolism > Metabolism of cofactors and vitamins

Molybdenum cofactor biosynthesis, GTP => molybdenum cofactor (module M00880, complete in this genome):
1) GTP => (8S)-3',8-Cyclo-7,8-dihydroguanosine 5'-triphosphate. GTP + S-Adenosyl-L-methionine + Reduced acceptor <=> (8S)-3',8-Cyclo-7,8-dihydroguanosine 5'-triphosphate + 5'-Deoxyadenosine + L-Methionine + Acceptor (R09394, EC 4.1.99.22). Catalysed by GTP 3',8-cyclase: moaA (Nmag_0416).
2) (8S)-3',8-Cyclo-7,8-dihydroguanosine 5'-triphosphate => Precursor Z. (8S)-3',8-Cyclo-7,8-dihydroguanosine 5'-triphosphate + H2O <=> Precursor Z + Diphosphate (R11372, EC 4.6.1.17). Catalysed by cyclic pyranopterin monophosphate synthase: moaC (Nmag_0517).
3) Precursor Z => Molybdopterin. Precursor Z + 2 Thiocarboxy-[sulfur-carrier protein] <=> Molybdopterin + 2 Sulfur-carrier protein (R09395, EC 2.8.1.12). Catalysed by molybdopterin synthase catalytic subunit: moaE (Nmag_1512).
4) Molybdopterin => Adenylated molybdopterin. ATP + Molybdopterin <=> Diphosphate + Adenylated molybdopterin (R09726, EC 2.7.7.75). Catalysed by molybdopterin adenylyltransferase: moaB2 (Nmag_2218), moaB1 (Nmag_2721).
5) Adenylated molybdopterin => Molybdoenzyme molybdenum cofactor. Adenylated molybdopterin + Molybdate <=> Molybdoenzyme molybdenum cofactor + AMP + H2O (R09735, EC 2.10.1.1). Catalysed by molybdopterin molybdotransferase: moeA1 (Nmag_1213), moeA2 (Nmag_1214).

Further reactions:
* 7,8-Dihydroneopterin => 6-(Hydroxymethyl)-7,8-dihydropterin. 7,8-Dihydroneopterin <=> Glycolaldehyde + 6-(Hydroxymethyl)-7,8-dihydropterin (R03504, EC 4.1.2.25). Catalysed by dihydroneopterin aldolase: mptD (Nmag_2246).
* 6-(Hydroxymethyl)-7,8-dihydropterin => 6-Hydroxymethyl-7,8-dihydropterin diphosphate. ATP + 6-(Hydroxymethyl)-7,8-dihydropterin <=> AMP + 6-Hydroxymethyl-7,8-dihydropterin diphosphate (R03503, EC 2.7.6.3). Catalysed by 2-amino-4-hydroxy-6-hydroxymethyldihydropteridine diphosphokinase: mptE (Nmag_0003).
* 6-(Hydroxymethyl)-7,8-dihydropterin => Dihydropteroate. 6-(Hydroxymethyl)-7,8-dihydropterin + 4-Aminobenzoate <=> Dihydropteroate + H2O (R03066, EC 2.5.1.15). Catalysed by dihydropteroate synthase: folP2 (Nmag_0002); dihydrofolate synthase / dihydropteroate synthase: folCP (Nmag_2554).
* 6-Hydroxymethyl-7,8-dihydropterin diphosphate => Dihydropteroate. 6-Hydroxymethyl-7,8-dihydropterin diphosphate + 4-Aminobenzoate <=> Diphosphate + Dihydropteroate (R03067, EC 2.5.1.15). Catalysed by dihydropteroate synthase: folP2; dihydrofolate synthase / dihydropteroate synthase: folCP.
* Dihydropteroate => Dihydrofolate. ATP + Dihydropteroate + L-Glutamate <=> ADP + Orthophosphate + Dihydrofolate (R02237, EC 6.3.2.12). Catalysed by dihydrofolate synthase / dihydropteroate synthase: folCP.
* Dihydrofolate <=> Tetrahydrofolate. Tetrahydrofolate + NAD+ <=> Dihydrofolate + NADH + H+ (R00936, EC 1.5.1.3). Catalysed by dihydrofolate reductase: folA (Nmag_2988).
* Dihydrofolate <=> Tetrahydrofolate. Tetrahydrofolate + NADP+ <=> Dihydrofolate + NADPH + H+ (R00939, EC 1.5.1.3). Catalysed by dihydrofolate reductase: folA.
* 7,8-Dihydroneopterin 3'-triphosphate => 6-Carboxy-5,6,7,8-tetrahydropterin. 7,8-Dihydroneopterin 3'-triphosphate + H2O <=> 6-Carboxy-5,6,7,8-tetrahydropterin + Acetaldehyde + Triphosphate (R09959, EC 4.1.2.50). Catalysed by 6-pyruvoyltetrahydropterin/6-carboxytetrahydropterin synthase: queD (Nmag_2340), Nmag_3513.
* 6-Carboxy-5,6,7,8-tetrahydropterin => 7-Carboxy-7-carbaguanine. 6-Carboxy-5,6,7,8-tetrahydropterin <=> 7-Carboxy-7-carbaguanine + Ammonia (R10002, EC 4.3.99.3). Catalysed by 7-carboxy-7-deazaguanine synthase: queE (Nmag_2341).
* 7-Carboxy-7-carbaguanine => 7-Cyano-7-carbaguanine. 2 ATP + Ammonia + 7-Carboxy-7-carbaguanine <=> 2 AMP + 2 Diphosphate + 7-Cyano-7-carbaguanine (R09978, EC 6.3.4.20). Catalysed by 7-cyano-7-deazaguanine synthase: queC (Nmag_2342).
* 7,8-Dihydroneopterin 3'-triphosphate => 6-Pyruvoyltetrahydropterin. 7,8-Dihydroneopterin 3'-triphosphate <=> 6-Pyruvoyltetrahydropterin + Triphosphate (R04286, EC 4.2.3.12). Catalysed by 6-pyruvoyltetrahydropterin/6-carboxytetrahydropterin synthase: queD, Nmag_3513.
* GTP => 7,8-Dihydroneopterin 2',3'-cyclic phosphate. GTP + H2O <=> 7,8-Dihydroneopterin 2',3'-cyclic phosphate + Formate + Diphosphate (R10348, EC 3.5.4.39). Catalysed by GTP cyclohydrolase IV: mptA (Nmag_2853).
* Dihydrofolate <=> Folate. Dihydrofolate + NAD+ <=> Folate + NADH + H+ (R02235, EC 1.5.1.3). Catalysed by dihydrofolate reductase: folA.
* Folate => Tetrahydrofolate. Tetrahydrofolate + 2 NAD+ <=> Folate + 2 NADH + 2 H+ (R00937, EC 1.5.1.3). Catalysed by dihydrofolate reductase: folA.
* Folate => Tetrahydrofolate. Tetrahydrofolate + 2 NADP+ <=> Folate + 2 NADPH + 2 H+ (R00940, EC 1.5.1.3). Catalysed by dihydrofolate reductase: folA.
* Dihydrofolate <=> Folate. Dihydrofolate + NADP+ <=> Folate + NADPH + H+ (R02236, EC 1.5.1.3). Catalysed by dihydrofolate reductase: folA.
* 4a-Hydroxytetrahydrobiopterin => Dihydrobiopterin. 4a-Hydroxytetrahydrobiopterin <=> Dihydrobiopterin + H2O (R04734, EC 4.2.1.96). Catalysed by 4a-hydroxytetrahydrobiopterin dehydratase: cad (Nmag_1218).
* 7,8-Dihydrobiopterin => Tetrahydrobiopterin. Tetrahydrobiopterin + NADP+ <=> 7,8-Dihydrobiopterin + NADPH + H+ (R11765, EC 1.5.1.3). Catalysed by dihydrofolate reductase: folA.
* 5-Phospho-alpha-D-ribose 1-diphosphate + 4-Hydroxybenzoate => 4-(beta-D-Ribofuranosyl)phenol 5'-phosphate. 5-Phospho-alpha-D-ribose 1-diphosphate + 4-Hydroxybenzoate <=> 4-(beta-D-Ribofuranosyl)phenol 5'-phosphate + CO2 + Diphosphate (R11102, EC 2.4.2.54). Catalysed by beta-ribofuranosylaminobenzene 5'-phosphate synthase: Nmag_0626.

Modules complete in this genome:
* Molybdenum cofactor biosynthesis, GTP => molybdenum cofactor (M00880)
